Organism: Pisum sativum
Source: MapMan bin assignment (PLAZA 5.0)

Genes assigned to this bin (2):
- Psat1g080160
- Psat3g189400

MapMan bin: Protein biosynthesis > ribosome biogenesis > large ribosomal subunit (LSU) > LSU proteome > component RPL30
Identifier: 17.1.2.1.31
Parent bin: Protein biosynthesis > ribosome biogenesis > large ribosomal subunit (LSU) > LSU proteome
